Organism: Aspergillus thermomutatus. Proteins placed by automatic annotation (unreviewed entries).

Other members. Genes: CDV56_101458 (A0A397GMJ0), CDV56_106012 (A0A397HR33)

Pathway: selenocysteinyl-tRNA(Sec) biosynthesis (aminoacyl-trna biosynthesis) in Aspergillus thermomutatus.
